Oxidative phosphorylation in Paracoccus liaowanqingii

Class: Energy metabolism. Proteins placed by automatic annotation (unreviewed entries).

Member: cytochrome-c oxidase (EC 7.1.1.9). Genes: ctaD (E4L95_07740, A0A4Z1C0Y8), ccoN (E4L95_04075, A0A4Z1CR92)
  4 Fe(II)-[cytochrome c] + O2 + 8 H(+)(in) = 4 Fe(III)-[cytochrome c] + 2 H2O + 4 H(+)(out) [RHEA:11436]
Other members. Genes: ccoP (E4L95_04060, A0A4Z1CR56)
